5-phospho-alpha-D-ribose 1-diphosphate biosynthesis in Devosia soli

Class: Metabolic intermediate biosynthesis. Proteins placed by automatic annotation (unreviewed entries).

Sub-pathway: 5-phospho-alpha-D-ribose 1-diphosphate from D-ribose 5-phosphate (route I)
Step 1 of 1: ribose-phosphate diphosphokinase (EC 2.7.6.1). Genes: prs (GGR20_001508, A0A7W6NBN3)
  D-ribose 5-phosphate + ATP = 5-phospho-alpha-D-ribose 1-diphosphate + AMP + H(+) [RHEA:15609]

Sub-pathway: 5-phospho-alpha-D-ribose 1-diphosphate from D-ribose 5-phosphate (route II)
Step 3 of 3: ribose 1,5-bisphosphate phosphokinase (EC 2.7.4.23). Genes: phnN (GGR20_001717, A0A7W6IN72), phnN (GGR20_002696, A0A7W6INY0)
  alpha-D-ribose 1,5-bisphosphate + ATP = 5-phospho-alpha-D-ribose 1-diphosphate + ADP [RHEA:20109]

Not placed at a step:
Member: phosphopentomutase (EC 5.4.2.7). Genes: deoB (GGR20_003528, A0A7W6IRP4)
  2-deoxy-alpha-D-ribose 1-phosphate = 2-deoxy-D-ribose 5-phosphate [RHEA:27658]
  alpha-D-ribose 1-phosphate = D-ribose 5-phosphate [RHEA:18793]
